Autophagy - yeast in Lachancea fermentati
Subsystem of Lachancea_fermentati (Yeast-Species-GEMs, models), a genome-scale metabolic model of Lachancea fermentati. It holds 29 reactions and 12 genes.

1. 4PP-IP5 pyrophosphorylation to 4,5-PP2-IP4 (r_0074), EC 2.7.4.21
   4-diphospho-1D-myo-inositol pentakisphosphate + ATP + 2 H+ -> 4,5-bis(diphospho)-1D-myo-inositol tetrakisphosphate + ADP + H2O  (cytoplasm)
   Genes: A0A1G4MCW2_LACFM

2. 5-diphosphoinositol-1,2,3,4,6-pentakisphosphate synthase (r_0083), EC 2.7.4.21
   ATP + H+ + myo-inositol hexakisphosphate -> 5-diphospho-1D-myo-inositol pentakisphosphate + ADP  (cytoplasm)
   Genes: A0A1G4MCW2_LACFM
   KEGG R09087; MetaNetX MNXR101584

3. 6PP-IP5 pyrophosphorylation to 5,6-PP2-IP4 (r_0093), EC 2.7.4.21
   6-diphospho-1D-myo-inositol pentakisphosphate + ATP + 2 H+ -> 5,6-bis(diphospho)-1D-myo-inositol tetrakisphosphate + ADP + H2O  (cytoplasm)
   Genes: A0A1G4MCW2_LACFM

4. diphosphoinositol-1,3,4,6-tetrakisphosphate synthase (r_0358), EC 2.7.4.21
   ATP + 5 H+ + myo-inositol 1,3,4,5,6-pentakisphosphate + 2 phosphate -> 5,6-bis(diphospho)-1D-myo-inositol tetrakisphosphate + ADP + 2 H2O  (cytoplasm)
   Genes: A0A1G4MCW2_LACFM

5. serine palmitotransferase (r_0993), EC 2.3.1.50
   L-serine + palmitoyl-CoA -> 3-ketosphinganine + CO2 + CoA  (endoplasmic reticulum)
   Genes: (A0A1G4MCM8_LACFM and A0A1G4MKB9_LACFM and A0A1G4ME38_LACFM) or (A0A1G4MKB9_LACFM and A0A1G4ME38_LACFM)
   KEGG R01281; MetaNetX MNXR104347

6. phosphatidylinositol 3-kinase (1-16:0, 2-16:1), vacuolar membrane (r_2852), EC 2.7.1.137, 2.7.11.1
   1-phosphatidyl-1D-myo-inositol (1-16:0, 2-16:1) + ATP -> H+ + ADP + 1-phosphatidyl-1D-myo-inositol 3-phosphate (1-16:0, 2-16:1)  (vacuolar membrane)
   Genes: A0A1G4MIP2_LACFM and A0A1G4MJR0_LACFM

7. phosphatidylinositol 3-kinase (1-16:1, 2-16:1), vacuolar membrane (r_2853), EC 2.7.1.137, 2.7.11.1
   ATP + 1-phosphatidyl-1D-myo-inositol (1-16:1, 2-16:1) -> H+ + ADP + 1-phosphatidyl-1D-myo-inositol 3-phosphate (1-16:1, 2-16:1)  (vacuolar membrane)
   Genes: A0A1G4MIP2_LACFM and A0A1G4MJR0_LACFM

8. phosphatidylinositol 3-kinase (1-18:0, 2-16:1), vacuolar membrane (r_2854), EC 2.7.1.137, 2.7.11.1
   ATP + 1-phosphatidyl-1D-myo-inositol (1-18:0, 2-16:1) -> H+ + ADP + 1-phosphatidyl-1D-myo-inositol 3-phosphate (1-18:0, 2-16:1)  (vacuolar membrane)
   Genes: A0A1G4MIP2_LACFM and A0A1G4MJR0_LACFM

9. phosphatidylinositol 3-kinase (1-18:1, 2-16:1), vacuolar membrane (r_2855), EC 2.7.1.137, 2.7.11.1
   ATP + 1-phosphatidyl-1D-myo-inositol (1-18:1, 2-16:1) -> H+ + ADP + 1-phosphatidyl-1D-myo-inositol 3-phosphate (1-18:1, 2-16:1)  (vacuolar membrane)
   Genes: A0A1G4MIP2_LACFM and A0A1G4MJR0_LACFM

10. phosphatidylinositol 3-kinase (1-16:0, 2-18:1), vacuolar membrane (r_2856), EC 2.7.1.137, 2.7.11.1
   ATP + 1-phosphatidyl-1D-myo-inositol (1-16:0, 2-18:1) -> H+ + ADP + 1-phosphatidyl-1D-myo-inositol 3-phosphate (1-16:0, 2-18:1)  (vacuolar membrane)
   Genes: A0A1G4MIP2_LACFM and A0A1G4MJR0_LACFM

11. phosphatidylinositol 3-kinase (1-16:1, 2-18:1), vacuolar membrane (r_2857), EC 2.7.1.137, 2.7.11.1
   ATP + 1-phosphatidyl-1D-myo-inositol (1-16:1, 2-18:1) -> H+ + ADP + 1-phosphatidyl-1D-myo-inositol 3-phosphate (1-16:1, 2-18:1)  (vacuolar membrane)
   Genes: A0A1G4MIP2_LACFM and A0A1G4MJR0_LACFM

12. phosphatidylinositol 3-kinase (1-18:0, 2-18:1), vacuolar membrane (r_2858), EC 2.7.1.137, 2.7.11.1
   ATP + 1-phosphatidyl-1D-myo-inositol (1-18:0, 2-18:1) -> H+ + ADP + 1-phosphatidyl-1D-myo-inositol 3-phosphate (1-18:0, 2-18:1)  (vacuolar membrane)
   Genes: A0A1G4MIP2_LACFM and A0A1G4MJR0_LACFM

13. phosphatidylinositol 3-kinase (1-18:1, 2-18:1), vacuolar membrane (r_2859), EC 2.7.1.137, 2.7.11.1
   ATP + 1-phosphatidyl-1D-myo-inositol (1-18:1, 2-18:1) -> H+ + ADP + 1-phosphatidyl-1D-myo-inositol 3-phosphate (1-18:1, 2-18:1)  (vacuolar membrane)
   Genes: A0A1G4MIP2_LACFM and A0A1G4MJR0_LACFM

14. PI 3-P phosphatase (1-16:0, 2-16:1), cytoplasm (r_3120), EC 3.1.3.-, 3.1.3.36, 3.1.3.64
   H2O + 1-phosphatidyl-1D-myo-inositol 3-phosphate (1-16:0, 2-16:1) -> phosphate + 1-phosphatidyl-1D-myo-inositol (1-16:0, 2-16:1)  (cytoplasm)
   Genes: A0A1G4MHU3_LACFM or A0A1G4MIP0_LACFM or A0A1G4MFB9_LACFM

15. PI 3-P phosphatase (1-16:1, 2-16:1), cytoplasm (r_3121), EC 3.1.3.-, 3.1.3.36, 3.1.3.64
   H2O + 1-phosphatidyl-1D-myo-inositol 3-phosphate (1-16:1, 2-16:1) -> phosphate + 1-phosphatidyl-1D-myo-inositol (1-16:1, 2-16:1)  (cytoplasm)
   Genes: A0A1G4MHU3_LACFM or A0A1G4MIP0_LACFM or A0A1G4MFB9_LACFM

16. PI 3-P phosphatase (1-18:0, 2-16:1), cytoplasm (r_3122), EC 3.1.3.-, 3.1.3.36, 3.1.3.64
   H2O + 1-phosphatidyl-1D-myo-inositol 3-phosphate (1-18:0, 2-16:1) -> phosphate + 1-phosphatidyl-1D-myo-inositol (1-18:0, 2-16:1)  (cytoplasm)
   Genes: A0A1G4MHU3_LACFM or A0A1G4MIP0_LACFM or A0A1G4MFB9_LACFM

17. PI 3-P phosphatase (1-18:1, 2-16:1), cytoplasm (r_3123), EC 3.1.3.-, 3.1.3.36, 3.1.3.64
   H2O + 1-phosphatidyl-1D-myo-inositol 3-phosphate (1-18:1, 2-16:1) -> phosphate + 1-phosphatidyl-1D-myo-inositol (1-18:1, 2-16:1)  (cytoplasm)
   Genes: A0A1G4MHU3_LACFM or A0A1G4MIP0_LACFM or A0A1G4MFB9_LACFM

18. PI 3-P phosphatase (1-16:0, 2-18:1), cytoplasm (r_3124), EC 3.1.3.-, 3.1.3.36, 3.1.3.64
   H2O + 1-phosphatidyl-1D-myo-inositol 3-phosphate (1-16:0, 2-18:1) -> phosphate + 1-phosphatidyl-1D-myo-inositol (1-16:0, 2-18:1)  (cytoplasm)
   Genes: A0A1G4MHU3_LACFM or A0A1G4MIP0_LACFM or A0A1G4MFB9_LACFM

19. PI 3-P phosphatase (1-16:1, 2-18:1), cytoplasm (r_3125), EC 3.1.3.-, 3.1.3.36, 3.1.3.64
   H2O + 1-phosphatidyl-1D-myo-inositol 3-phosphate (1-16:1, 2-18:1) -> phosphate + 1-phosphatidyl-1D-myo-inositol (1-16:1, 2-18:1)  (cytoplasm)
   Genes: A0A1G4MHU3_LACFM or A0A1G4MIP0_LACFM or A0A1G4MFB9_LACFM

20. PI 3-P phosphatase (1-18:0, 2-18:1), cytoplasm (r_3126), EC 3.1.3.-, 3.1.3.36, 3.1.3.64
   H2O + 1-phosphatidyl-1D-myo-inositol 3-phosphate (1-18:0, 2-18:1) -> phosphate + 1-phosphatidyl-1D-myo-inositol (1-18:0, 2-18:1)  (cytoplasm)
   Genes: A0A1G4MHU3_LACFM or A0A1G4MIP0_LACFM or A0A1G4MFB9_LACFM

21. PI 3-P phosphatase (1-18:1, 2-18:1), cytoplasm (r_3127), EC 3.1.3.-, 3.1.3.36, 3.1.3.64
   H2O + 1-phosphatidyl-1D-myo-inositol 3-phosphate (1-18:1, 2-18:1) -> phosphate + 1-phosphatidyl-1D-myo-inositol (1-18:1, 2-18:1)  (cytoplasm)
   Genes: A0A1G4MHU3_LACFM or A0A1G4MIP0_LACFM or A0A1G4MFB9_LACFM

22. L-aspartate transport (r_1188)
   H+ [vacuole] + L-asparagine [vacuole] -> H+ [cytoplasm] + L-asparagine [cytoplasm]
   Genes: A0A1G4M701_LACFM or A0A1G4MFB8_LACFM
   MetaNetX MNXR96066

23. L-glutamine transport (r_1198)
   H+ [vacuole] + L-glutamine [vacuole] -> H+ [cytoplasm] + L-glutamine [cytoplasm]
   Genes: A0A1G4M701_LACFM or A0A1G4MFB8_LACFM
   MetaNetX MNXR100260

24. L-isoleucine transport (r_1202)
   L-isoleucine [vacuole] <-> L-isoleucine [cytoplasm]
   Genes: A0A1G4MGQ7_LACFM
   MetaNetX MNXR100824

25. L-isoleucine transport (r_1204)
   H+ [vacuole] + L-isoleucine [vacuole] -> H+ [cytoplasm] + L-isoleucine [cytoplasm]
   Genes: A0A1G4M701_LACFM or A0A1G4MFB8_LACFM
   MetaNetX MNXR100822

26. L-leucine transport, vacuoluar (r_1208)
   L-leucine [vacuole] <-> L-leucine [cytoplasm]
   Genes: A0A1G4MGQ7_LACFM
   MetaNetX MNXR101057

27. L-leucine transport, vacuoluar (r_1210)
   H+ [vacuole] + L-leucine [vacuole] -> H+ [cytoplasm] + L-leucine [cytoplasm]
   Genes: A0A1G4M701_LACFM or A0A1G4MFB8_LACFM
   MetaNetX MNXR101055

28. L-tyrosine transport (r_1220)
   L-tyrosine [vacuole] <-> L-tyrosine [cytoplasm]
   Genes: A0A1G4MGQ7_LACFM
   MetaNetX MNXR105002

29. L-tyrosine transport (r_1222)
   H+ [vacuole] + L-tyrosine [vacuole] -> H+ [cytoplasm] + L-tyrosine [cytoplasm]
   Genes: A0A1G4M701_LACFM or A0A1G4MFB8_LACFM
   MetaNetX MNXR105003